Pathway: Pyrimidine metabolism - Magnetospirillum sp. XM-1
KEGG pathway magx00240
Organism: Magnetospirillum sp. XM-1 (Prokaryotes > Bacteria > Alphaproteobacteria > Magnetospirillum)
Genes are placed on KEGG's reference pathway by orthology. The organism may not use every step.
Class: Metabolism > Nucleotide metabolism

Pyrimidine ribonucleotide biosynthesis, UMP => UDP/UTP,CDP/CTP (module M00052, complete in this genome)
Step 1: UMP <=> UDP. ATP + UMP <=> ADP + UDP (R00158, EC 2.7.4.22). Catalysed by uridylate kinase: pyrH (XM1_3233).
Step 2: UDP <=> UTP. ATP + UDP <=> ADP + UTP (R00156, EC 2.7.4.6). Catalysed by nucleoside-diphosphate kinase: ndk (XM1_4418).
Step 3: UTP => CTP. ATP + UTP + Ammonia <=> ADP + Orthophosphate + CTP (R00571, EC 6.3.4.2). Catalysed by CTP synthase: pyrG (XM1_3600). Alternatively: ATP + UTP + L-Glutamine + H2O <=> ADP + Orthophosphate + CTP + L-Glutamate (R00573, EC 6.3.4.2). Catalysed by CTP synthase: pyrG.
Step 4: CTP <=> CDP. ATP + CDP <=> ADP + CTP (R00570, EC 2.7.4.6). Catalysed by nucleoside-diphosphate kinase: ndk.

De novo pyrimidine biosynthesis, glutamine (+ PRPP) => UMP (module M00051, partly present)
Step 1: L-Glutamine => Carbamoyl phosphate. 2 ATP + L-Glutamine + HCO3- + H2O <=> 2 ADP + Orthophosphate + L-Glutamate + Carbamoyl phosphate (R00575, EC 6.3.5.5). Catalysed by carbamoyl-phosphate synthase large subunit: XM1_0959, carB (XM1_4693); carbamoyl-phosphate synthase small subunit: carA (XM1_4694).
Step 2: Carbamoyl phosphate => N-Carbamoyl-L-aspartate. Carbamoyl phosphate + L-Aspartate <=> Orthophosphate + N-Carbamoyl-L-aspartate (R01397, EC 2.1.3.2). Catalysed by aspartate carbamoyltransferase catalytic subunit: pyrB (XM1_1851).
Step 3: N-Carbamoyl-L-aspartate <=> (S)-Dihydroorotate. (S)-Dihydroorotate + H2O <=> N-Carbamoyl-L-aspartate (R01993, EC 3.5.2.3). Catalysed by dihydroorotase: pyrC (XM1_1852), XM1_1895.
Step 4: (S)-Dihydroorotate <=> Orotate. (S)-Dihydroorotate + Fumarate <=> Orotate + Succinate (R01867, EC 1.3.98.1). Catalysed by dihydroorotate dehydrogenase (fumarate): XM1_3143. Alternatively: (S)-Dihydroorotate + Quinone <=> Orotate + Hydroquinone (R01868, EC 1.3.5.2). Catalysed by dihydroorotate dehydrogenase: pyrD (XM1_1472).
Step 5: Orotate + 5-Phospho-alpha-D-ribose 1-diphosphate <=> Orotidine 5'-phosphate. Orotidine 5'-phosphate + Diphosphate <=> Orotate + 5-Phospho-alpha-D-ribose 1-diphosphate (R01870, EC 2.4.2.10). Catalysed by orotate phosphoribosyltransferase: pyrE (XM1_1938).
Step 6: Orotidine 5'-phosphate => UMP. Orotidine 5'-phosphate <=> UMP + CO2 (R00965, EC 4.1.1.23). Catalysed by orotidine-5'-phosphate decarboxylase: pyrF (XM1_1316).

Pyrimidine deoxyribonucleotide biosynthesis, UDP => dTTP (module M00938, partly present)
Step 1: UDP => dUDP. dUDP + Thioredoxin disulfide + H2O <=> Thioredoxin + UDP (R02018, EC 1.17.4.1). Catalysed by ribonucleoside-diphosphate reductase alpha chain: nrd (XM1_3547), XM1_0739.
Step 2: dUDP <=> dUTP. ATP + dUDP <=> ADP + dUTP (R02331, EC 2.7.4.6). Catalysed by nucleoside-diphosphate kinase: ndk.
Step 3: dUTP => dUMP. dUTP + H2O <=> dUMP + Diphosphate (R02100, EC 3.6.1.23). Catalysed by dUTP diphosphatase: dut (XM1_1166).
Step 4: dUMP => dTMP. dUMP + 5,10-Methylenetetrahydrofolate <=> Dihydrofolate + dTMP (R02101, EC 2.1.1.45). Catalysed by thymidylate synthase: thyA (XM1_1952).
Step 5: dTMP => dTDP. ATP + dTMP <=> ADP + dTDP (R02094, EC 2.7.4.9). Catalysed by dTMP kinase: tmk (XM1_3205).
Step 6: dTDP <=> dTTP. ATP + dTDP <=> ADP + dTTP (R02093, EC 2.7.4.6). Catalysed by nucleoside-diphosphate kinase: ndk.

Deoxyribonucleotide biosynthesis, ADP/GDP/CDP/UDP => dATP/dGTP/dCTP/dUTP (module M00053, partly present)
Step 1: ADP => dADP. dADP + Thioredoxin disulfide + H2O <=> Thioredoxin + ADP (R02017, EC 1.17.4.1). Catalysed by ribonucleoside-diphosphate reductase alpha chain: nrd, XM1_0739.
Step 2: dADP => dATP. ATP + dADP <=> ADP + dATP (R01137, EC 2.7.4.6). Catalysed by nucleoside-diphosphate kinase: ndk.
Step 3: New starting compound: GDP => dGDP. dGDP + Thioredoxin disulfide + H2O <=> GDP + Thioredoxin (R02019, EC 1.17.4.1). Catalysed by ribonucleoside-diphosphate reductase alpha chain: nrd, XM1_0739.
Step 4: dGDP => dGTP. ATP + dGDP <=> ADP + dGTP (R01857, EC 2.7.4.6). Catalysed by nucleoside-diphosphate kinase: ndk.
Step 5: New starting compound: CDP => dCDP. dCDP + Thioredoxin disulfide + H2O <=> Thioredoxin + CDP (R02024, EC 1.17.4.1). Catalysed by ribonucleoside-diphosphate reductase alpha chain: nrd, XM1_0739.
Step 6: dCDP <=> dCTP. ATP + dCDP <=> ADP + dCTP (R02326, EC 2.7.4.6). Catalysed by nucleoside-diphosphate kinase: ndk.
Step 7: New starting compound: UDP => dUDP. Reaction R02018 (nrd, XM1_0739), as in step 1 of module M00938.
Step 8: dUDP <=> dUTP. Reaction R02331 (ndk), as in step 2 of module M00938.

Further reactions
* 3-Oxopropanoate => 3-Hydroxypropanoate. 3-Hydroxypropanoate + NADP+ <=> 3-Oxopropanoate + NADPH + H+ (R09289, EC 1.1.1.-). Catalysed by 3-hydroxypropanoate dehydrogenase: rutE (XM1_0609); 3-hydroxy acid dehydrogenase / malonic semialdehyde reductase: ydfG (XM1_3184).
* UMP => Uridine. UMP + H2O <=> Uridine + Orthophosphate (R00963, EC 3.1.3.5). Catalysed by 5'/3'-nucleotidase: surE (XM1_3281).
* dUMP => dUDP. ATP + dUMP <=> ADP + dUDP (R02098, EC 2.7.4.9). Catalysed by dTMP kinase: tmk.
* dUMP => Deoxyuridine. dUMP + H2O <=> Deoxyuridine + Orthophosphate (R02102, EC 3.1.3.5, 3.1.3.89). Catalysed by 5'/3'-nucleotidase: surE; 5'-nucleotidase: XM1_0092, XM1_2634.
* dTMP => Thymidine. dTMP + H2O <=> Thymidine + Orthophosphate (R01569, EC 3.1.3.5, 3.1.3.89). Catalysed by 5'/3'-nucleotidase: surE; 5'-nucleotidase: XM1_0092, XM1_2634.
* dTTP => dTMP. dTTP + H2O <=> dTMP + Diphosphate (R11323, EC 3.6.1.9, 3.6.1.-). Catalysed by nucleoside triphosphate diphosphatase: mazG (XM1_3186); nucleoside triphosphate pyrophosphatase: XM1_0832, XM1_4218.
* UTP => UMP. UTP + H2O <=> UMP + Diphosphate (R00662, EC 3.6.1.9, 3.6.1.-). Catalysed by nucleoside triphosphate diphosphatase: mazG; nucleoside triphosphate pyrophosphatase: XM1_0832, XM1_4218.
* CTP => CMP. CTP + H2O <=> CMP + Diphosphate (R00515, EC 3.6.1.9, 3.6.1.-). Catalysed by nucleoside triphosphate diphosphatase: mazG; nucleoside triphosphate pyrophosphatase: XM1_0832, XM1_4218.
* CMP => Cytidine. CMP + H2O <=> Cytidine + Orthophosphate (R00511, EC 3.1.3.5). Catalysed by 5'/3'-nucleotidase: surE.
* CMP <=> CDP. ATP + CMP <=> ADP + CDP (R00512, EC 2.7.4.25). Catalysed by CMP/dCMP kinase: cmk (XM1_0619).
* dCMP => dUMP. dCMP + H2O <=> dUMP + Ammonia (R01663, EC 3.5.4.12). Catalysed by dCMP deaminase: XM1_3516.
* dCMP => Deoxycytidine. dCMP + H2O <=> Deoxycytidine + Orthophosphate (R01664, EC 3.1.3.5, 3.1.3.89). Catalysed by 5'/3'-nucleotidase: surE; 5'-nucleotidase: XM1_0092, XM1_2634.
* dCMP <=> dCDP. ATP + dCMP <=> ADP + dCDP (R01665, EC 2.7.4.25). Catalysed by CMP/dCMP kinase: cmk.
* 2'-Deoxy-5-hydroxymethylcytidine-5'-diphosphate => 2'-Deoxy-5-hydroxymethylcytidine-5'-triphosphate. 2'-Deoxy-5-hydroxymethylcytidine-5'-diphosphate + ATP <=> 2'-Deoxy-5-hydroxymethylcytidine-5'-triphosphate + ADP (R00139, EC 2.7.4.6). Catalysed by nucleoside-diphosphate kinase: ndk.
* dCTP => dUTP. dCTP + H2O <=> dUTP + Ammonia (R02325, EC 3.5.4.13). Catalysed by dCTP deaminase: dcd (XM1_3980).
* 2',3'-Cyclic UMP => 3'-UMP. 2',3'-Cyclic UMP + H2O <=> 3'-UMP (R03538, EC 3.1.4.16). Catalysed by 2',3'-cyclic-nucleotide 2'-phosphodiesterase: XM1_4132.
* 3'-UMP => Uridine. 3'-UMP + H2O <=> Uridine + Orthophosphate (R01877, EC 3.1.3.6). Catalysed by 5'/3'-nucleotidase: surE.
* 2',3'-Cyclic CMP => 3'-CMP. 2',3'-Cyclic CMP + H2O <=> 3'-CMP (R03929, EC 3.1.4.16). Catalysed by 2',3'-cyclic-nucleotide 2'-phosphodiesterase: XM1_4132.
* 3'-CMP => Cytidine. 3'-CMP + H2O <=> Cytidine + Orthophosphate (R02370, EC 3.1.3.6). Catalysed by 5'/3'-nucleotidase: surE.

Modules complete in this genome
* Pyrimidine ribonucleotide biosynthesis, UMP => UDP/UTP,CDP/CTP (M00052)
